Pathway: Lipoic acid metabolism - Candidatus Ruthia endofausta
KEGG pathway reo00785
Organism: Candidatus Ruthia endofausta (Prokaryotes > Bacteria > other Gammaproteobacteria > Ruthturnera)
Projected from a reference pathway through KEGG orthologs, so not all of it need apply to this organism.
Class: Metabolism > Metabolism of cofactors and vitamins

Pyruvate oxidation, pyruvate => acetyl-CoA (module M00307, complete in this genome):
(1) Pyruvate + Thiamin diphosphate => 2-(alpha-Hydroxyethyl)thiamine diphosphate. Pyruvate + Thiamin diphosphate <=> 2-(alpha-Hydroxyethyl)thiamine diphosphate + CO2 (R00014, EC 1.2.4.1). Catalysed by pyruvate dehydrogenase E1 component: aceE (HUE58_01875).
(2) 2-(alpha-Hydroxyethyl)thiamine diphosphate + Enzyme N6-(lipoyl)lysine <=> [Dihydrolipoyllysine-residue acetyltransferase] S-acetyldihydrolipoyllysine + Thiamin diphosphate (R03270, EC 1.2.4.1). Catalysed by pyruvate dehydrogenase E1 component: aceE.
(3) [Dihydrolipoyllysine-residue acetyltransferase] S-acetyldihydrolipoyllysine => Acetyl-CoA + Enzyme N6-(dihydrolipoyl)lysine. Acetyl-CoA + Enzyme N6-(dihydrolipoyl)lysine <=> CoA + [Dihydrolipoyllysine-residue acetyltransferase] S-acetyldihydrolipoyllysine (R02569, EC 2.3.1.12). Catalysed by pyruvate dehydrogenase E2 component (dihydrolipoyllysine-residue acetyltransferase): HUE58_04825.
  Alternative to steps 1-3: Pyruvate => Acetyl-CoA. Pyruvate + CoA + NAD+ <=> Acetyl-CoA + CO2 + NADH + H+ (R00209, EC 1.2.1.104). Catalysed by pyruvate dehydrogenase E1 component: aceE; dihydrolipoyl dehydrogenase: lpdA (HUE58_04830); pyruvate dehydrogenase E2 component (dihydrolipoyllysine-residue acetyltransferase): HUE58_04825.
(4) Enzyme N6-(dihydrolipoyl)lysine <=> Enzyme N6-(lipoyl)lysine. Enzyme N6-(dihydrolipoyl)lysine + NAD+ <=> Enzyme N6-(lipoyl)lysine + NADH + H+ (R07618, EC 1.8.1.4). Catalysed by dihydrolipoyl dehydrogenase: lpdA.

Lipoic acid biosynthesis, plants and bacteria, octanoyl-ACP => dihydrolipoyl-E2/H (module M00881, complete in this genome):
(1) Octanoyl-[acp] => [Lipoyl-carrier protein E2]-N6-octanoyl-L-lysine. Octanoyl-[acp] + Lipoyl-carrier protein E2 <=> [Lipoyl-carrier protein E2]-N6-octanoyl-L-lysine + Acyl-carrier protein (R12427, EC 2.3.1.181). Catalysed by lipoyl(octanoyl) transferase: lipB (HUE58_02520).
(2) [Lipoyl-carrier protein E2]-N6-octanoyl-L-lysine => Enzyme N6-(dihydrolipoyl)lysine. [Lipoyl-carrier protein E2]-N6-octanoyl-L-lysine + [Fe-S] cluster scaffold protein carrying a [4Fe-4S]2+ cluster + 2 S-Adenosyl-L-methionine + 2 Reduced [2Fe-2S] ferredoxin + 8 H+ <=> Enzyme N6-(dihydrolipoyl)lysine + [Fe-S] cluster scaffold protein + 2 Hydrogen sulfide + 4 Fe2+ + 2 L-Methionine + 2 5'-Deoxyadenosine + 2 Oxidized [2Fe-2S] ferredoxin (R12423, EC 2.8.1.8). Catalysed by lipoyl synthase: lipA (HUE58_02525).
(3) From the substrate of step 1: Octanoyl-[acp] => [Glycine cleavage system H]-N6-octanoyl-L-lysine. Octanoyl-[acp] + Glycine cleavage system H <=> [Glycine cleavage system H]-N6-octanoyl-L-lysine + Acyl-carrier protein (R12428, EC 2.3.1.181). Catalysed by lipoyl(octanoyl) transferase: lipB.
(4) [Glycine cleavage system H]-N6-octanoyl-L-lysine => Dihydrolipoylprotein. [Glycine cleavage system H]-N6-octanoyl-L-lysine + [Fe-S] cluster scaffold protein carrying a [4Fe-4S]2+ cluster + 2 S-Adenosyl-L-methionine + 2 Reduced [2Fe-2S] ferredoxin + 8 H+ <=> Dihydrolipoylprotein + [Fe-S] cluster scaffold protein + 2 Hydrogen sulfide + 4 Fe2+ + 2 L-Methionine + 2 5'-Deoxyadenosine + 2 Oxidized [2Fe-2S] ferredoxin (R12424, EC 2.8.1.8). Catalysed by lipoyl synthase: lipA.

Glycine cleavage system (module M00621, partly present):
(1) Glycine + Lipoylprotein => [Protein]-S8-aminomethyldihydrolipoyllysine + CO2. Reaction R03425. No gene is listed for this step.
(2) [Protein]-S8-aminomethyldihydrolipoyllysine + Tetrahydrofolate <=> Dihydrolipoylprotein + 5,10-Methylenetetrahydrofolate + Ammonia (R04125, EC 2.1.2.10). Catalysed by glycine cleavage system T protein (aminomethyltransferase): gcvT (HUE58_04620).
(3) Dihydrolipoylprotein <=> Lipoylprotein. Dihydrolipoylprotein + NAD+ <=> Lipoylprotein + NADH + H+ (R03815, EC 1.8.1.4). Catalysed by dihydrolipoyl dehydrogenase: lpdA.
(4) From the substrate of step 2: Glycine + Tetrahydrofolate => Ammonia + 5,10-Methylenetetrahydrofolate. Glycine + Tetrahydrofolate + NAD+ <=> 5,10-Methylenetetrahydrofolate + Ammonia + CO2 + NADH + H+ (R01221, EC 1.4.1.27). Catalysed by dihydrolipoyl dehydrogenase: lpdA; glycine cleavage system T protein (aminomethyltransferase): gcvT; glycine cleavage system H protein: gcvH (HUE58_04615).

Modules complete in this genome:
  Pyruvate oxidation, pyruvate => acetyl-CoA (M00307)
  Lipoic acid biosynthesis, plants and bacteria, octanoyl-ACP => dihydrolipoyl-E2/H (M00881)
